Entner-Doudoroff pathway in Bradyrhizobium japonicum USDA 6

Genome GCF_000284375.1 (Alphaproteobacteria); 1 of 1 orthologous groups present.

- Eda, 2-keto-3-deoxy-6-phosphogluconate aldolase (COG0800; EC 4.1.2.14): BJ6T_RS10125 (WP_014492247.1, 217 aa), BJ6T_RS28410 (WP_014495979.1, 216 aa)
  2-dehydro-3-deoxy-6-phospho-D-gluconate = D-glyceraldehyde 3-phosphate + pyruvate
